A KEGG organism pathway
Organism: Candidatus Andeanibacterium colombiense (Prokaryotes > Bacteria > Alphaproteobacteria > Andeanibacterium)
Projected from a reference pathway through KEGG orthologs, so not all of it need apply to this organism.

## Interactions and regulation (reference wiring, genes placed by orthology)
  Key: -> activation, -| inhibition, => induced expression, =| repressed expression, --- binding, -+- dissociation, ..> indirect effect, -/- lost interaction, ... state change.
  P0Y56_11585 [MMAB] -> Cob(II)alamin (binding/association)
  Cobamide coenzyme -> scpA

## Genes
  P0Y56_11585: cob(I)yrinic acid a,c-diamide adenosyltransferase [K00798; EC 2.5.1.17]
  scpA (P0Y56_06770): methylmalonyl-CoA mutase [K01847; EC 5.4.99.2]

The pathway described above: Cobalamin transport and metabolism - Candidatus Andeanibacterium colombiense
KEGG pathway acob04980
Class: Organismal Systems > Digestive system
